Solute transport > carrier-mediated transport
Ostreococcus lucimarinus, MapMan bin assignment (Mercator4 X4, Ensembl Plants 39)

Identifier: 24.2
Parent bin: Solute transport
Child terms with annotated genes: Solute transport > carrier-mediated transport > DMT superfamily (23); Solute transport > carrier-mediated transport > MFS superfamily (25); Solute transport > carrier-mediated transport > APC superfamily (11); Solute transport > carrier-mediated transport > MOP superfamily (10); Solute transport > carrier-mediated transport > BART superfamily (4); Solute transport > carrier-mediated transport > TOC superfamily (3); Solute transport > carrier-mediated transport > IT superfamily (3); Solute transport > carrier-mediated transport > CPA superfamily (5); Solute transport > carrier-mediated transport > CDF superfamily (6); Solute transport > carrier-mediated transport > ZIP family (9); Solute transport > carrier-mediated transport > VIT family (1); Solute transport > carrier-mediated transport > MC-type solute transporter (43); Solute transport > carrier-mediated transport > MEX maltose transporter (1); Solute transport > carrier-mediated transport > PIC1 chloroplast iron permease (1); Solute transport > carrier-mediated transport > CLC anion channel / anion:proton antiporter (3); Solute transport > carrier-mediated transport > ENT nucleoside transporter (2); Solute transport > carrier-mediated transport > PHT2 phosphate transporter (2); Solute transport > carrier-mediated transport > PLGG1 glycerate:glycolate transporter (1); Solute transport > carrier-mediated transport > PAM71 manganese/calcium cation transporter (3); Solute transport > carrier-mediated transport > FAX fatty acid transporter (1); Solute transport > carrier-mediated transport > MPC pyruvate carrier complex (2)

Solute transport > carrier-mediated transport > DMT superfamily (23):
- OSTLU_14537 (DMT family transporter: glucose-6-phosphate/phosphate)
- OSTLU_15438 (DMT family transporter: UDP-galactose)
- OSTLU_17672 (DMT family transporter: drug/metabolite)
- OSTLU_18149 (DMT family transporter: triose phosphate/phosphate)
- OSTLU_27689 (DMT family transporter: phosphate/phosphoenolpyruvate)
- OSTLU_29277 (DMT family transporter: UDP-galactose/UDP-glucose)
- OSTLU_33748 (DMT family transporter: UDP-N-acetylglucosamine)
- OSTLU_34640 (DMT family transporter: phosphate/phosphoenolpyruvate)
- OSTLU_36385 (DMT family transporter: phosphate/phosphoenolpyruvate DMT)
- OSTLU_37524 (DMT family transporter: UDP-galactose/UDP-glucose)
- OSTLU_43912 (DMT family transporter: UDP-galactose/UDP-glucose)
- OSTLU_45749 (DMT family transporter: UDP-galactose/UDP-glucose)
- OSTLU_4751 (DMT family transporter: phosphate/phosphoenolpyruvate)
- OSTLU_4844 (DMT family transporter: UDP-galactose)
- OSTLU_49558 (DMT family transporter: UDP-glucuronic acid/UDP-N-acetylgalactosamine)
- OSTLU_49715 (DMT family transporter: glucose-6-phosphate/phosphate)
- OSTLU_5022 (hypothetical protein)
- OSTLU_5074 (DMT family transporter: glucose-6-phosphate/phosphate)
- OSTLU_51835 (DMT family transporter: UDP-N-acetylglucosamine)
- OSTLU_5328 (DMT family transporter: drug/metabolite)
- OSTLU_5957 (DMT family transporter: GDP-mannose)
- OSTLU_87739 (DMT family transporter: UDP-galactose/UDP-glucose)
- OSTLU_88914 (DMT family transporter)

Solute transport > carrier-mediated transport > MFS superfamily (25):
OSTLU_38010, OSTLU_42838, OSTLU_30179, OSTLU_2301, OSTLU_34203, OSTLU_3240, OSTLU_52000, OSTLU_2522, OSTLU_29537, OSTLU_3784, OSTLU_37881, OSTLU_32666, OSTLU_27075, OSTLU_12682, OSTLU_2927, OSTLU_94723, OSTLU_38823, OSTLU_31082, OSTLU_35682, OSTLU_26062, OSTLU_94272, OSTLU_30525, OSTLU_32854, OSTLU_2917, OSTLU_49086

Solute transport > carrier-mediated transport > APC superfamily (11):
Dur3, NRAMP1, OSTLU_10137, OSTLU_36876, OSTLU_38528, OSTLU_42458, OSTLU_43398, OSTLU_45915, OSTLU_47852, OSTLU_49824, OSTLU_50753

Solute transport > carrier-mediated transport > MOP superfamily (10):
OSTLU_28350, OSTLU_27967, OSTLU_28091, OSTLU_31926, OSTLU_2943, OSTLU_16054, OSTLU_3441, OSTLU_47105, OSTLU_31014, OSTLU_31069

Solute transport > carrier-mediated transport > BART superfamily (4):
- OSTLU_3803 (BASS family transporter: sodium ion/bile acid)
- OSTLU_4131 (BASS family transporter: sodium ion/bile acid)
- OSTLU_12281 (BASS family transporter: sodium ion/bile acid)
- OSTLU_93051 (AEC family transporter: auxin efflux)

Solute transport > carrier-mediated transport > TOC superfamily (3):
- HMA1 (P-ATPase family transporter: cadmium/zinc ion; heavy metal translocating P-type ATPase family-like protein)
- NIK1 (NiCoT family transporter; nickel ion)
- OSTLU_31086 (hypothetical protein)

Solute transport > carrier-mediated transport > IT superfamily (3):
- OSTLU_49439 (DASS family transporter: 2-oxoglutarate/malate)
- OSTLU_37045 (DASS family transporter: 2-oxoglutarate/malate)
- OSTLU_28272 (DASS family transporter: 2-oxoglutarate/malate)

Solute transport > carrier-mediated transport > CPA superfamily (5):
- Kea1 (potassium:hydrogen antiporter, putative)
- OSTLU_1871 (CPA1 family transporter: sodium ion/proton)
- OSTLU_2316 (CPA1 family transporter: sodium ion/proton)
- OSTLU_43431 (CPA2 family transporter: potassium ion efflux)
- OSTLU_51113 (CPA2 family transporter: potassium ion efflux)

Solute transport > carrier-mediated transport > CDF superfamily (6):
OSTLU_2890, OSTLU_87097, OSTLU_33926, OSTLU_1885, OSTLU_94245, OSTLU_39741

Solute transport > carrier-mediated transport > ZIP family (9):
- OSTLU_12811 (ZIP family transporter: zinc ion)
- OSTLU_18031 (ZIP family transporter: zinc ion)
- OSTLU_25431 (ZIP family transporter: zinc ion)
- OSTLU_27457 (ZIP family transporter: zinc ion)
- OSTLU_27890 (ZIP family transporter: zinc ion)
- OSTLU_29694 (ZIP family transporter: zinc ion)
- OSTLU_42358 (ZIP family transporter: zinc ion)
- OSTLU_86026 (ZIP family transporter: zinc ion)
- OSTLU_89316 (ZIP family transporter: zinc ion)

Solute transport > carrier-mediated transport > VIT family (1):
- OSTLU_7084 (hypothetical protein)

Solute transport > carrier-mediated transport > MC-type solute transporter (43):
OSTLU_13728 OSTLU_14154 OSTLU_15926 OSTLU_16237 OSTLU_16269 OSTLU_17060 OSTLU_1898 OSTLU_24002 OSTLU_25107 OSTLU_25740 OSTLU_26689 OSTLU_26925 OSTLU_28180 OSTLU_28374 OSTLU_28989 OSTLU_29018 OSTLU_30460 OSTLU_30578 OSTLU_33920 OSTLU_34060 OSTLU_34271 OSTLU_36045 OSTLU_37703 OSTLU_38298 OSTLU_39985
OSTLU_40647 OSTLU_43906 OSTLU_44261 OSTLU_44281 OSTLU_4792 OSTLU_5140 OSTLU_5273 OSTLU_5879 OSTLU_5951 OSTLU_5965 OSTLU_5982 OSTLU_6022 OSTLU_88251 OSTLU_88774 OSTLU_89011 OSTLU_89833 OSTLU_92055 OSTLU_92084

Solute transport > carrier-mediated transport > MEX maltose transporter (1):
OSTLU_33584

Solute transport > carrier-mediated transport > PIC1 chloroplast iron permease (1):
OSTLU_6819

Solute transport > carrier-mediated transport > CLC anion channel / anion:proton antiporter (3):
OSTLU_50496, OSTLU_37468, OSTLU_34455

Solute transport > carrier-mediated transport > ENT nucleoside transporter (2):
- OSTLU_27151 (ENT family transporter: nucleoside)
- OSTLU_29758 (ENT family transporter: nucleoside)

Solute transport > carrier-mediated transport > PHT2 phosphate transporter (2):
Pho4, OSTLU_42057

Solute transport > carrier-mediated transport > PLGG1 glycerate:glycolate transporter (1):
OSTLU_2540

Solute transport > carrier-mediated transport > PAM71 manganese/calcium cation transporter (3):
OSTLU_15159 OSTLU_6595 OSTLU_7690

Solute transport > carrier-mediated transport > FAX fatty acid transporter (1):
OSTLU_15948

Solute transport > carrier-mediated transport > MPC pyruvate carrier complex (2):
OSTLU_39013, OSTLU_39972
